Organism: Photorhabdus temperata J3. Proteins placed by automatic annotation (unreviewed entries).

Sub-pathway: ADP-L-glycero-beta-D-manno-heptose from D-glycero-beta-D-manno-heptose 7-phosphate
Step 1 of 4: D-glycero-beta-D-manno-heptose-7-phosphate kinase (EC 2.7.1.167); D-glycero-beta-D-manno-heptose 1-phosphate adenylyltransferase (EC 2.7.7.70). Genes: hldE (O185_18700, U7QUP1)
  D-glycero-beta-D-manno-heptose 7-phosphate + ATP = D-glycero-beta-D-manno-heptose 1,7-bisphosphate + ADP + H(+) [RHEA:27473]
  D-glycero-beta-D-manno-heptose 1-phosphate + ATP + H(+) = ADP-D-glycero-beta-D-manno-heptose + diphosphate [RHEA:27465]
Step 4 of 4: ADP-glyceromanno-heptose 6-epimerase (EC 5.1.3.20). Genes: rfaD (O185_04125, U7R1Z2)
  ADP-D-glycero-beta-D-manno-heptose = ADP-L-glycero-beta-D-manno-heptose [RHEA:17577]

Pathway: ADP-L-glycero-beta-D-manno-heptose biosynthesis (nucleotide-sugar biosynthesis) in Photorhabdus temperata J3.
